AMP biosynthesis via salvage pathway in Candidatus Kryptobacter tengchongensis

Class: Purine metabolism. Proteins placed by automatic annotation (unreviewed entries).

Sub-pathway: AMP from ADP
Step 1 of 1: adenylate kinase (EC 2.7.4.3). Genes: adk (JGI24_00293, A0A656D2D5)
  AMP + ATP = 2 ADP [RHEA:12973]

Sub-pathway: AMP from adenine
Step 1 of 1: adenine phosphoribosyltransferase (EC 2.4.2.7). Genes: apt (JGI24_00795, A0A656D132)
  AMP + diphosphate = 5-phospho-alpha-D-ribose 1-diphosphate + adenine [RHEA:16609]
